Organism: Linum usitatissimum
Source: PlantRegMap
Method: promoter motif matches that lie in conserved elements or pass the FunTFBS conservation filter

Targets with a functional binding site (FunTFBS) (2):
Lus10001854.g, Lus10041410.g

Regulon: Lus10028513.g targets
